UDP-N-acetyl-alpha-D-glucosamine biosynthesis in Coleophoma crateriformis

Class: Nucleotide-sugar biosynthesis. Proteins placed by automatic annotation (unreviewed entries).

Sub-pathway: N-acetyl-alpha-D-glucosamine 1-phosphate from alpha-D-glucosamine 6-phosphate (route I)
Step 1 of 2: glucosamine-phosphate N-acetyltransferase (EC 2.3.1.4). Genes: BP5796_09508 (A0A3D8QY96), BP5796_02020 (A0A3D8T241)
  D-glucosamine 6-phosphate + acetyl-CoA = N-acetyl-D-glucosamine 6-phosphate + CoA + H(+) [RHEA:10292]
Step 2 of 2: phosphoacetylglucosamine mutase (EC 5.4.2.3). Genes: BP5796_08763 (A0A3D8R8Q6)
  N-acetyl-alpha-D-glucosamine 1-phosphate = N-acetyl-D-glucosamine 6-phosphate [RHEA:23804]

Sub-pathway: alpha-D-glucosamine 6-phosphate from D-fructose 6-phosphate
Step 1 of 1: glutamine--fructose-6-phosphate transaminase (isomerizing) (EC 2.6.1.16). Genes: BP5796_10436 (A0A3D8QR16)
  D-fructose 6-phosphate + L-glutamine = D-glucosamine 6-phosphate + L-glutamate [RHEA:13237]

Not placed at a step:
Other members. Genes: BP5796_05271 (A0A3D8S2P2), BP5796_00227 (A0A3D8T7H0)
